A KEGG organism pathway
Organism: Endosymbiont of unidentified scaly snail isolate Monju (Prokaryotes > Bacteria > other Gammaproteobacteria > unclassified Gammaproteobacteria)
Projected from a reference pathway through KEGG orthologs, so not all of it need apply to this organism.

[Reaction sequence 1 (genes listed for only part of it)]
1) Tetrahydrofolate <=> 5,10-Methylenetetrahydrofolate. 5,10-Methylenetetrahydrofolate + Glycine + H2O <=> Tetrahydrofolate + L-Serine (R00945, EC 2.1.2.1). Catalysed by glycine hydroxymethyltransferase: glyA (EBS_0765).
2) 5,10-Methylenetetrahydrofolate <=> 5,10-Methenyltetrahydrofolate. 5,10-Methylenetetrahydrofolate + NADP+ <=> 5,10-Methenyltetrahydrofolate + NADPH (R01220, EC 1.5.1.5). Catalysed by methylenetetrahydrofolate dehydrogenase (NADP+) / methenyltetrahydrofolate cyclohydrolase: folD (EBS_0763).
3) 5,10-Methenyltetrahydrofolate <=> 10-Formyltetrahydrofolate. 5,10-Methenyltetrahydrofolate + H2O <=> 10-Formyltetrahydrofolate + H+ (R01655, EC 3.5.4.9). Catalysed by methylenetetrahydrofolate dehydrogenase (NADP+) / methenyltetrahydrofolate cyclohydrolase: folD.
4) 10-Formyltetrahydrofolate <=> Tetrahydrofolate. Reaction R00943. No gene is listed for this step.

[Reaction sequence 2 (genes listed for only part of it)]
1) L-Methionine => S-Adenosyl-L-methionine. Orthophosphate + Diphosphate + S-Adenosyl-L-methionine <=> ATP + L-Methionine + H2O (R00177, EC 2.5.1.6). Catalysed by S-adenosylmethionine synthetase: EBS_1887.
2) S-Adenosyl-L-methionine => S-Adenosyl-L-homocysteine. Reaction R04858. No gene is listed for this step.
3) S-Adenosyl-L-homocysteine => L-Homocysteine. S-Adenosyl-L-homocysteine + H2O <=> Adenosine + L-Homocysteine (R00192, EC 3.13.2.1). Catalysed by adenosylhomocysteinase: abcY (EBS_1889).
4) L-Serine + L-Homocysteine => L-Cystathionine. Reaction R01290. No gene is listed for this step.

[Further reactions]
- 5-Methyltetrahydrofolate <=> Tetrahydrofolate. 5-Methyltetrahydrofolate + L-Homocysteine <=> Tetrahydrofolate + L-Methionine (R00946, EC 2.1.1.13). Catalysed by 5-methyltetrahydrofolate--homocysteine methyltransferase: metH (EBS_0380).
- Tetrahydrofolate <=> 5,10-Methylenetetrahydrofolate. [Protein]-S8-aminomethyldihydrolipoyllysine + Tetrahydrofolate <=> Dihydrolipoylprotein + 5,10-Methylenetetrahydrofolate + Ammonia (R04125, EC 2.1.2.10). Catalysed by glycine cleavage system T protein (aminomethyltransferase): gcvT (EBS_2322).
- 5,10-Methylenetetrahydrofolate <=> Dihydrofolate. dUMP + 5,10-Methylenetetrahydrofolate <=> Dihydrofolate + dTMP (R02101, EC 2.1.1.45). Catalysed by thymidylate synthase: thyA (EBS_2161).
- Dihydrofolate <=> Tetrahydrofolate. Tetrahydrofolate + NAD+ <=> Dihydrofolate + NADH + H+ (R00936, EC 1.5.1.3). Catalysed by dihydrofolate reductase: folA (EBS_2160).
- Dihydrofolate <=> Tetrahydrofolate. Tetrahydrofolate + NADP+ <=> Dihydrofolate + NADPH + H+ (R00939, EC 1.5.1.3). Catalysed by dihydrofolate reductase: folA.
- 5,10-Methylenetetrahydrofolate => 5-Methyltetrahydrofolate. 5-Methyltetrahydrofolate + NAD+ <=> 5,10-Methylenetetrahydrofolate + NADH + H+ (R07168, EC 1.5.1.54). Catalysed by methylenetetrahydrofolate reductase (NADH): metF (EBS_1890).
- 5,10-Methenyltetrahydrofolate => Folinic acid. Folinic acid <=> 5,10-Methenyltetrahydrofolate + H2O (R02300, EC 2.1.2.10). Catalysed by glycine cleavage system T protein (aminomethyltransferase): gcvT.
- Folinic acid => 5,10-Methenyltetrahydrofolate. ATP + Folinic acid + H+ <=> ADP + Orthophosphate + 5,10-Methenyltetrahydrofolate (R02301, EC 6.3.3.2). Catalysed by 5-formyltetrahydrofolate cyclo-ligase: EBS_2338.
- 5,10-Methenyltetrahydrofolate => Tetrahydrofolate. 5'-Phosphoribosylglycinamide + 5,10-Methenyltetrahydrofolate + H2O <=> 5'-Phosphoribosyl-N-formylglycinamide + Tetrahydrofolate (R04326, EC 2.1.2.2). Catalysed by phosphoribosylglycinamide formyltransferase 1: purN (EBS_0735).
- 10-Formyltetrahydrofolate <=> Tetrahydrofolate. 10-Formyltetrahydrofolate + 5'-Phosphoribosylglycinamide <=> Tetrahydrofolate + 5'-Phosphoribosyl-N-formylglycinamide (R04325, EC 2.1.2.2). Catalysed by phosphoribosylglycinamide formyltransferase 1: purN.
- 10-Formyltetrahydrofolate <=> Tetrahydrofolate. 10-Formyltetrahydrofolate + 1-(5'-Phosphoribosyl)-5-amino-4-imidazolecarboxamide <=> Tetrahydrofolate + 1-(5'-Phosphoribosyl)-5-formamido-4-imidazolecarboxamide (R04560, EC 2.1.2.3). Catalysed by phosphoribosylaminoimidazolecarboxamide formyltransferase / IMP cyclohydrolase: purH (EBS_1972).
- Folate => Tetrahydrofolate. Tetrahydrofolate + 2 NAD+ <=> Folate + 2 NADH + 2 H+ (R00937, EC 1.5.1.3). Catalysed by dihydrofolate reductase: folA.
- Folate => Tetrahydrofolate. Tetrahydrofolate + 2 NADP+ <=> Folate + 2 NADPH + 2 H+ (R00940, EC 1.5.1.3). Catalysed by dihydrofolate reductase: folA.
- Folate <=> Dihydrofolate. Dihydrofolate + NAD+ <=> Folate + NADH + H+ (R02235, EC 1.5.1.3). Catalysed by dihydrofolate reductase: folA.
- Folate <=> Dihydrofolate. Dihydrofolate + NADP+ <=> Folate + NADPH + H+ (R02236, EC 1.5.1.3). Catalysed by dihydrofolate reductase: folA.

[Other genes on the map]
- EBS_2320: glycine dehydrogenase subunit 1 [K00282; EC 1.4.4.2]
- EBS_2318: glycine dehydrogenase subunit 2 [K00283; EC 1.4.4.2]
- EBS_0558: dihydrolipoamide dehydrogenase [K00382; EC 1.8.1.4]
- EBS_1470: dihydrolipoamide dehydrogenase [K00382; EC 1.8.1.4]
- gcvH (EBS_2321): glycine cleavage system H protein [K02437]

This pathway is One carbon pool by folate - Endosymbiont of unidentified scaly snail isolate Monju.
KEGG pathway enm00670
Class: Metabolism > Metabolism of cofactors and vitamins

[Modules complete in this genome]
- Tetrahydrofolate biosynthesis, GTP => THF (M00126)
- Glycine cleavage system (M00621)
